# Secondary metabolism > terpenoids > carotenoid biosynthesis > xanthophylls > violaxanthin de-epoxidase (VDE)

Organism: Saccharum spontaneum
Source: MapMan bin assignment (PLAZA 5.0)

Genes assigned to this bin (3):
- Sspon.05G0013040-1A
- Sspon.05G0013040-2C
- Sspon.05G0013040-3D

Identifier: 9.1.6.2.2
Parent bin: Secondary metabolism > terpenoids > carotenoid biosynthesis > xanthophylls
